Organism: Acer truncatum
Source: MapMan bin assignment (PLAZA 5.0)

Genes assigned to this bin (1):
- Atru.chr7.2629

MapMan bin: Protein biosynthesis > mRNA quality control > NGD No-Go Decay > DOM34-HBS1 aberrant mRNA detection complex > GTPase component HBS1/SPL33/SKI7
Identifier: 17.3.3.1.2
Parent bin: Protein biosynthesis > mRNA quality control > NGD No-Go Decay > DOM34-HBS1 aberrant mRNA detection complex
